Pathway: Phenylalanine metabolism - Streptomyces chengbuensis
KEGG pathway sche00360
Organism: Streptomyces chengbuensis (Prokaryotes > Bacteria > Actinomycetota > Streptomyces)
Derived from the reference map by orthology, which does not show that the pathway is active here.
Class: Metabolism > Amino acid metabolism

[Phenylacetate degradation, phenylaxetate => acetyl-CoA/succinyl-CoA (module M00878, partly present)]
(1) Phenylacetic acid => Phenylacetyl-CoA. ATP + Phenylacetic acid + CoA <=> AMP + Diphosphate + Phenylacetyl-CoA (R02539, EC 6.2.1.30). Catalysed by phenylacetate-CoA ligase: paaK (QRN89_02315).
(2) Phenylacetyl-CoA => 2-(1,2-Epoxy-1,2-dihydrophenyl)acetyl-CoA. Phenylacetyl-CoA + Oxygen + NADPH + H+ <=> 2-(1,2-Epoxy-1,2-dihydrophenyl)acetyl-CoA + H2O + NADP+ (R09838, EC 1.14.13.149). Catalysed by ring-1,2-phenylacetyl-CoA epoxidase subunit PaaA: paaA (QRN89_17920); ring-1,2-phenylacetyl-CoA epoxidase subunit PaaB: paaB (QRN89_17915); ring-1,2-phenylacetyl-CoA epoxidase subunit PaaC: paaC (QRN89_17910); ring-1,2-phenylacetyl-CoA epoxidase subunit PaaD: paaD (QRN89_17905); ring-1,2-phenylacetyl-CoA epoxidase subunit PaaE: QRN89_17900.
(3) 2-(1,2-Epoxy-1,2-dihydrophenyl)acetyl-CoA <=> 2-Oxepin-2(3H)-ylideneacetyl-CoA (R09837, EC 5.3.3.18). Catalysed by 2-(1,2-epoxy-1,2-dihydrophenyl)acetyl-CoA isomerase: QRN89_15300, QRN89_22625.
(4) 2-Oxepin-2(3H)-ylideneacetyl-CoA => 3-Oxo-5,6-dehydrosuberyl-CoA semialdehyde. Reaction R09836. No gene is listed for this step.
(5) 3-Oxo-5,6-dehydrosuberyl-CoA semialdehyde => 3-Oxo-5,6-dehydrosuberyl-CoA. Reaction R09820. No gene is listed for this step.
(6) 3-Oxo-5,6-dehydrosuberyl-CoA => 5-Carboxy-2-pentenoyl-CoA. 3-Oxo-5,6-dehydrosuberyl-CoA + CoA <=> 5-Carboxy-2-pentenoyl-CoA + Acetyl-CoA (R09839, EC 2.3.1.223). Catalysed by 2-(1,2-epoxy-1,2-dihydrophenyl)acetyl-CoA isomerase: QRN89_15300, QRN89_22625.
(7) 5-Carboxy-2-pentenoyl-CoA => (3S)-3-Hydroxyadipyl-CoA. 5-Carboxy-2-pentenoyl-CoA + H2O <=> (3S)-3-Hydroxyadipyl-CoA (R06942, EC 4.2.1.17). Catalysed by enoyl-CoA hydratase: QRN89_24405.
(8) (3S)-3-Hydroxyadipyl-CoA => 3-Oxoadipyl-CoA. (3S)-3-Hydroxyadipyl-CoA + NAD+ <=> 3-Oxoadipyl-CoA + NADH + H+ (R06941, EC 1.1.1.157). Catalysed by 3-hydroxybutyryl-CoA dehydrogenase: QRN89_06080, QRN89_17945, QRN89_23965, QRN89_28745.
(9) 3-Oxoadipyl-CoA => Succinyl-CoA. Reaction R00829. No gene is listed for this step.

[Further reactions]
trans-Cinnamate => cis-3-(3-Carboxyethenyl)-3,5-cyclohexadiene-1,2-diol. trans-Cinnamate + Oxygen + NADH + H+ <=> cis-3-(3-Carboxyethenyl)-3,5-cyclohexadiene-1,2-diol + NAD+ (R06783, EC 1.14.12.19). Catalysed by 3-phenylpropionate/trans-cinnamate dioxygenase ferredoxin reductase component: QRN89_08785, QRN89_11055, QRN89_31965; 3-phenylpropionate/trans-cinnamate dioxygenase ferredoxin component: QRN89_07770.
trans-3-Hydroxycinnamate => trans-2,3-Dihydroxycinnamate. trans-3-Hydroxycinnamate + Oxygen + NADH + H+ <=> trans-2,3-Dihydroxycinnamate + H2O + NAD+ (R06787, EC 1.14.13.127). Catalysed by 3-(3-hydroxy-phenyl)propionate hydroxylase: QRN89_34495.
3-(3-Hydroxyphenyl)propanoic acid => 3-(2,3-Dihydroxyphenyl)propanoate. 3-(3-Hydroxyphenyl)propanoic acid + Oxygen + NADH + H+ <=> 3-(2,3-Dihydroxyphenyl)propanoate + H2O + NAD+ (R06786, EC 1.14.13.127). Catalysed by 3-(3-hydroxy-phenyl)propionate hydroxylase: QRN89_34495.
Phenylpropanoate => cis-3-(Carboxy-ethyl)-3,5-cyclo-hexadiene-1,2-diol. Phenylpropanoate + Oxygen + NADH + H+ <=> cis-3-(Carboxy-ethyl)-3,5-cyclo-hexadiene-1,2-diol + NAD+ (R06782, EC 1.14.12.19). Catalysed by 3-phenylpropionate/trans-cinnamate dioxygenase ferredoxin reductase component: QRN89_08785, QRN89_11055, QRN89_31965; 3-phenylpropionate/trans-cinnamate dioxygenase ferredoxin component: QRN89_07770.
Phenylpyruvate <=> L-Phenylalanine. L-Phenylalanine + 2-Oxoglutarate <=> Phenylpyruvate + L-Glutamate (R00694, EC 2.6.1.1, 2.6.1.9). Catalysed by aspartate aminotransferase: QRN89_20585; histidinol-phosphate aminotransferase: cobC (QRN89_07580), QRN89_08485, hisC (QRN89_17410).
Phenylpyruvate => 2-Hydroxyphenylacetate. Phenylpyruvate + Oxygen <=> 2-Hydroxyphenylacetate + CO2 (R01372, EC 1.13.11.27). Catalysed by 4-hydroxyphenylpyruvate dioxygenase: hppD (QRN89_13180).
2-Phenylacetamide => Phenylacetic acid. 2-Phenylacetamide + H2O <=> Phenylacetic acid + Ammonia (R02540, EC 3.5.1.4). Catalysed by amidase: QRN89_28580, QRN89_32970.
L-Phenylalanine => 2-Phenylacetamide. L-Phenylalanine + Oxygen <=> 2-Phenylacetamide + CO2 (R00698, EC 1.11.1.21). Catalysed by catalase-peroxidase: katG (QRN89_34220).
Phenethylamine <=> Phenylacetaldehyde. Phenethylamine + Oxygen + H2O <=> Phenylacetaldehyde + Ammonia + Hydrogen peroxide (R02613, EC 1.4.3.21, 1.4.3.4). Catalysed by monoamine oxidase: QRN89_11005; primary-amine oxidase: QRN89_27080.
